TRNA-queuosine biosynthesis in Lawsonibacter hominis

Class: tRNA modification. Proteins placed by automatic annotation (unreviewed entries).

Member: tRNA-guanosine(34) preQ1 transglycosylase (EC 2.4.2.29). Genes: tgt (H8S57_02525, A0A8J6M4J2)
  7-aminomethyl-7-carbaguanine + guanosine(34) in tRNA = 7-aminomethyl-7-carbaguanosine(34) in tRNA + guanine [RHEA:24104]
Member: S-adenosylmethionine:tRNA ribosyltransferase-isomerase (EC 2.4.99.17). Genes: queA (H8S57_02540, A0A8J6M8L0)
  7-aminomethyl-7-carbaguanosine(34) in tRNA + S-adenosyl-L-methionine = epoxyqueuosine(34) in tRNA + adenine + L-methionine + 2 H(+) [RHEA:32155]
